# Tyrosine metabolism - Microbacterium betulae
KEGG pathway mbet00350
Organism: Microbacterium betulae (Prokaryotes > Bacteria > Actinomycetota > Microbacterium)
Derived from the reference map by orthology, which does not show that the pathway is active here.
Class: Metabolism > Amino acid metabolism

Reactions:
  L-Tyrosine <=> 3-(4-Hydroxyphenyl)pyruvate. L-Tyrosine + 2-Oxoglutarate <=> 3-(4-Hydroxyphenyl)pyruvate + L-Glutamate (R00734, EC 2.6.1.1, 2.6.1.9). Catalysed by aspartate aminotransferase: N8K70_02890, N8K70_03165; histidinol-phosphate aminotransferase: N8K70_11530, N8K70_16415.
  2-Hydroxy-5-carboxymethylmuconate semialdehyde <=> 5-Carboxymethyl-2-hydroxymuconate. 2-Hydroxy-5-carboxymethylmuconate semialdehyde + NAD+ + H2O <=> 5-Carboxymethyl-2-hydroxymuconate + NADH + H+ (R04418, EC 1.2.1.60). Catalysed by 5-carboxymethyl-2-hydroxymuconic-semialdehyde dehydrogenase: hpaE (N8K70_04405).
  4-Hydroxyphenylacetate => 3,4-Dihydroxyphenylacetate. 4-Hydroxyphenylacetate + Oxygen + NADH + H+ <=> 3,4-Dihydroxyphenylacetate + NAD+ + H2O (R02698, EC 1.14.14.9). Catalysed by anthranilate 3-monooxygenase (FAD) / 4-hydroxyphenylacetate 3-monooxygenase: N8K70_15960.
  2-Hydroxyhepta-2,4-dienedioate => 2,4-Dihydroxyhept-2-enedioate. 2-Hydroxyhepta-2,4-dienedioate + H2O <=> 2,4-Dihydroxyhept-2-enedioate (R06897, EC 4.2.1.-). Catalysed by 2-oxo-hept-3-ene-1,7-dioate hydratase: hpaH (N8K70_04395).
  2,4-Dihydroxyhept-2-enedioate => Succinate semialdehyde. Succinate semialdehyde + Pyruvate <=> 2,4-Dihydroxyhept-2-enedioate (R01647, EC 4.1.2.52). Catalysed by 4-hydroxy-2-oxoheptanedioate aldolase: N8K70_04390.
  Succinate semialdehyde => Succinate. Succinate semialdehyde + NAD+ + H2O <=> Succinate + NADH + H+ (R00713, EC 1.2.1.16). Catalysed by succinate-semialdehyde dehydrogenase / glutarate-semialdehyde dehydrogenase: N8K70_01475, N8K70_03095, N8K70_03100, N8K70_16125.
  Succinate semialdehyde => Succinate. Succinate semialdehyde + NADP+ + H2O <=> Succinate + NADPH + H+ (R00714, EC 1.2.1.16, 1.2.1.79). Catalysed by succinate-semialdehyde dehydrogenase / glutarate-semialdehyde dehydrogenase: N8K70_01475, N8K70_03095, N8K70_03100, N8K70_16125.
  2-Oxohept-3-enedioate => 2,4-Dihydroxyhept-2-enedioate. 2-Oxohept-3-enedioate + H2O <=> 2,4-Dihydroxyhept-2-enedioate (R04132, EC 4.2.1.-). Catalysed by 2-oxo-hept-3-ene-1,7-dioate hydratase: hpaH.
  3-Hydroxyphenylacetate => 3,4-Dihydroxyphenylacetate. 3-Hydroxyphenylacetate + Oxygen + NADH + H+ <=> 3,4-Dihydroxyphenylacetate + NAD+ + H2O (R03299, EC 1.14.14.9). Catalysed by anthranilate 3-monooxygenase (FAD) / 4-hydroxyphenylacetate 3-monooxygenase: N8K70_15960.
  3,4-Dihydroxyphenylethyleneglycol <=> 3,4-Dihydroxymandelaldehyde. 3,4-Dihydroxyphenylethyleneglycol + NAD+ <=> 3,4-Dihydroxymandelaldehyde + NADH + H+ (R04880, EC 1.1.1.1). Catalysed by acetaldehyde dehydrogenase / alcohol dehydrogenase: adhE (N8K70_09585); alcohol dehydrogenase, propanol-preferring: adhP (N8K70_04915), adhP (N8K70_13635), N8K70_15795.
